Pathway: Glutathione metabolism - Celeribacter ethanolicus
KEGG pathway ceh00480
Organism: Celeribacter ethanolicus (Prokaryotes > Bacteria > Alphaproteobacteria > Celeribacter)
The steps and any description are KEGG's general ones. This genome's genes are matched to them by orthology.
Class: Metabolism > Metabolism of other amino acids

## Glutathione biosynthesis, glutamate => glutathione (module M00118, complete in this genome)
(1) L-Glutamate => gamma-L-Glutamyl-L-cysteine. ATP + L-Glutamate + L-Cysteine <=> ADP + Orthophosphate + gamma-L-Glutamyl-L-cysteine (R00894, EC 6.3.2.2). Catalysed by glutamate---cysteine ligase: CEW89_11155.
(2) gamma-L-Glutamyl-L-cysteine => Glutathione. ATP + gamma-L-Glutamyl-L-cysteine + Glycine <=> ADP + Orthophosphate + Glutathione (R00497, EC 6.3.2.3). Catalysed by glutathione synthase: CEW89_09915.

## Further reactions
5-Oxoproline => L-Glutamate. ATP + 5-Oxoproline + 2 H2O <=> ADP + Orthophosphate + L-Glutamate (R00251, EC 3.5.2.9). Catalysed by 5-oxoprolinase (ATP-hydrolysing): CEW89_10350; 5-oxoprolinase (ATP-hydrolysing) subunit A: CEW89_10420.
NADPH + Glutathione disulfide => NADP+ + Glutathione. 2 Glutathione + NADP+ <=> Glutathione disulfide + NADPH + H+ (R00115, EC 1.8.1.7). Catalysed by glutathione reductase (NADPH): gor (CEW89_07910).
Glutathione => Cys-Gly + L-Glutamate. Glutathione + H2O <=> Cys-Gly + L-Glutamate (R00494, EC 3.4.19.13). Catalysed by gamma-glutamyltranspeptidase / glutathione hydrolase: CEW89_04420.
Cys-Gly => Glycine + L-Cysteine. Cys-Gly + H2O <=> L-Cysteine + Glycine (R00899, EC 3.4.11.1, 3.4.11.2). Catalysed by leucyl aminopeptidase: CEW89_02830, CEW89_14325; aminopeptidase N: CEW89_07690.
Glutathione + L-Amino acid => (5-L-Glutamyl)-L-amino acid + Cys-Gly. Glutathione + L-Amino acid <=> Cys-Gly + (5-L-Glutamyl)-L-amino acid (R01262, EC 2.3.2.2). Catalysed by gamma-glutamyltranspeptidase / glutathione hydrolase: CEW89_04420.
RX + Glutathione => R-S-Glutathione. RX + Glutathione <=> Halide + R-S-Glutathione (R03522, EC 2.5.1.18). Catalysed by glutathione S-transferase: CEW89_04300, CEW89_06670, CEW89_09900, CEW89_12395, CEW89_12505, CEW89_15520.
R-S-Glutathione => R-S-Cysteinylglycine + L-Glutamate. R-S-Glutathione + H2O <=> R-S-Cysteinylglycine + L-Glutamate (R03916, EC 2.3.2.2). Catalysed by gamma-glutamyltranspeptidase / glutathione hydrolase: CEW89_04420.
R-S-Cysteinylglycine => S-Substituted L-cysteine + Glycine. R-S-Cysteinylglycine + H2O <=> S-Substituted L-cysteine + Glycine (R04951, EC 3.4.11.1, 3.4.11.2). Catalysed by leucyl aminopeptidase: CEW89_02830, CEW89_14325; aminopeptidase N: CEW89_07690.
Glutathione <=> Cys-Gly + 5-Oxoproline (R11861, EC 4.3.2.7). Catalysed by glutathione-specific gamma-glutamylcyclotransferase: CEW89_09300.
Glutathione => Glutathione disulfide. 2 Glutathione + ROOH <=> Glutathione disulfide + H2O + ROH (R12578, EC 1.11.1.27). Catalysed by glutaredoxin/glutathione-dependent peroxiredoxin: CEW89_14465.
NADP+ => NADPH. Isocitrate + NADP+ <=> 2-Oxoglutarate + CO2 + NADPH + H+ (R00267, EC 1.1.1.42). Catalysed by isocitrate dehydrogenase: CEW89_05250, CEW89_18855.
NADP+ => NADPH. 6-Phospho-D-gluconate + NADP+ <=> D-Ribulose 5-phosphate + CO2 + NADPH + H+ (R01528, EC 1.1.1.44). Catalysed by 6-phosphogluconate dehydrogenase: CEW89_18305.
NADP+ => NADPH. beta-D-Glucose 6-phosphate + NADP+ <=> D-Glucono-1,5-lactone 6-phosphate + NADPH + H+ (R02736, EC 1.1.1.363, 1.1.1.49). Catalysed by glucose-6-phosphate 1-dehydrogenase: zwf (CEW89_03350).
L-Ornithine => Putrescine. L-Ornithine <=> Putrescine + CO2 (R00670, EC 4.1.1.17). Catalysed by ornithine decarboxylase: CEW89_08245.

## Modules complete in this genome
Glutathione biosynthesis, glutamate => glutathione (M00118)
